phosphatidylcholine biosynthesis II in Chlorella ohadii
Subsystem of Chlorella Ohadii GEM (fayazsoleymani/c_ohadii_GEM), a genome-scale metabolic model of Chlorella ohadii. It holds 4 reactions and 8 genes.
The model file names no subsystems; reactions are grouped by the subsystem or pathway that their identifiers have in BiGG, VMH, KEGG or MetaCyc, so a group may be only a fragment of its pathway.

reaction | equation | compartment | EC | gene rule | PMID
RXN-17913: 5'-App5'-DNA adenylate hydrolase | A-5-prime-PP-5-prime-DNA + H2O → 5-Phospho-terminated-DNAs + AMP + 2 H+ | cytoplasm | 3.6.1.71 | KAI7843036.1 | -
arm_THROMBOXANE-A-SYNTHASE-RXN: thromboxane-A synthase | prostaglandin-H2 [endoplasmicReticulum] → pmet_THROMBOXANE-A-SYNTHASE-RXN [0] | several | 5.3.99.5 | KAI7836607.1 or KAI7837331.1 or KAI7837525.1 or KAI7840956.1 | -
RXN-14425: naringenin 4-reductase (cv sm);naringenin 4-reductase (cv Pirat) | (2S)-naringenin [endoplasmicReticulum] + H+ [endoplasmicReticulum] + NADPH [endoplasmicReticulum] + 2.08416e-05 prot_KAI7843602.1 [0] → apiforol [endoplasmicReticulum] + NADP+ [endoplasmicReticulum] | several | 1.1.1.234 | KAI7843560.1 | -
arm_RXN-11784: RXN-11784 | cadaverine [cytoplasm] + oxygen [cytoplasm] + H2O [cytoplasm] → pmet_RXN-11784 [0] | several | 1.4.3.21 | KAI7844182.1 or KAI7844054.1 | -